# Pdss1
Organism: Mus musculus (translated from human by orthology)
Evidence: text mining, prediction, high-throughput screens or automatic expansion of pathway diagrams; not curated as such by hand
Identifier: Q33DR2
Protein name: All trans-polyprenyl-diphosphate synthase PDSS1

Text-mined or predicted regulation:
1. Transcription factors without a cited paper, each regulates transcription of Pdss1: Cebpa, Ctcf, Egr1, Ets1, Foxa1, Hnf4a, Stat1, Tfap2c [PAZAR, DoRothEA confidence D]; E2f4 [ARACNe-GTEx, PAZAR, DoRothEA confidence D]; Nfkb1 [ReMap, DoRothEA confidence D]